Alpha-ribazole biosynthesis in Streptomyces griseorubiginosus

Class: Nucleoside biosynthesis. Proteins placed by automatic annotation (unreviewed entries).

Sub-pathway: alpha-ribazole from 5,6-dimethylbenzimidazole
Step 1 of 2: nicotinate-nucleotide--dimethylbenzimidazole phosphoribosyltransferase (EC 2.4.2.21). Genes: cobT (AQJ54_26690, A0A101RX67), cobT (AQJ54_10495, A0A117PC28)
  5,6-dimethylbenzimidazole + nicotinate beta-D-ribonucleotide = alpha-ribazole 5'-phosphate + nicotinate + H(+) [RHEA:11196]
